EMBL GEMs Pedobacter suwonensis DSM 18130: Purine and Pyrimidine Biosynthesis
Organism: Pedobacter suwonensis DSM 18130
23 reactions and 18 genes.
The model file names no subsystems; reactions are grouped by the subsystem or pathway that their identifiers have in BiGG, VMH, KEGG or MetaCyc, so a group may be only a fragment of its pathway.

- L-Aspartate + GTP + IMP => N6-(1,2-Dicarboxyethyl)-AMP + GDP + 2 H+ + Phosphate in the cytosol. Adenylosuccinate synthase (EC 6.3.4.4), encoded by DV942_RS20105 [WP_090985245_1].
- N6-(1,2-Dicarboxyethyl)-AMP <=> AMP + Fumarate in the cytosol. Adenylsuccinate lyase (EC 4.3.2.2), encoded by WP_090985527.1.
- (S)-2-[5-Amino-1-(5-phospho-D-ribosyl)imidazole-4-carboxamido]succinate <=> 5-Amino-1-(5-Phospho-D-ribosyl)imidazole-4-carboxamide + Fumarate in the cytosol. Adenylosuccinate lyase (EC 4.3.2.2), encoded by WP_090985527.1.
- 10-Formyltetrahydrofolate + 5-Amino-1-(5-Phospho-D-ribosyl)imidazole-4-carboxamide <=> 5-Formamido-1-(5-phospho-D-ribosyl)imidazole-4-carboxamide + 5,6,7,8-Tetrahydrofolate in the cytosol. Phosphoribosylaminoimidazolecarboxamide formyltransferase (EC 2.1.2.3), encoded by WP_090982712.1.
- H2O + IMP <=> 5-Formamido-1-(5-phospho-D-ribosyl)imidazole-4-carboxamide in the cytosol. IMP cyclohydrolase (EC 3.5.4.10), encoded by WP_090982712.1.
- 10-Formyltetrahydrofolate + N1-(5-Phospho-D-ribosyl)glycinamide <=> N2-Formyl-N1-(5-phospho-D-ribosyl)glycinamide + H+ + 5,6,7,8-Tetrahydrofolate in the cytosol. Phosphoribosylglycinamide formyltransferase (EC 2.1.2.2), encoded by purN [WP_090982729_1].
- ATP + N2-Formyl-N1-(5-phospho-D-ribosyl)glycinamide + L-Glutamine + H2O => ADP + 2-(Formamido)-N1-(5-phospho-D-ribosyl)acetamidine + L-Glutamate + H+ + Phosphate in the cytosol. Phosphoribosylformylglycinamidine synthase (EC 6.3.5.3), encoded by WP_090985376.1.
- ATP + 2-(Formamido)-N1-(5-phospho-D-ribosyl)acetamidine => ADP + 5-amino-1-(5-phospho-D-ribosyl)imidazole + 2 H+ + Phosphate in the cytosol. Phosphoribosylaminoimidazole synthase (EC 6.3.3.1), encoded by WP_090985366.1.
- L-Aspartate + Carbamoyl phosphate => N-Carbamoyl-L-aspartate + H+ + Phosphate in the cytosol. Aspartate carbamoyltransferase (EC 2.1.3.2), encoded by WP_090985292.1.
- (S)-Dihydroorotate + H2O <=> N-Carbamoyl-L-aspartate + H+ in the cytosol. Dihydroorotase (EC 3.5.2.3), encoded by WP_090981972.1 or WP_090987913.1.
- ATP + L-Glutamine + H2O + UTP => ADP + CTP + L-Glutamate + 2 H+ + Phosphate in the cytosol. CTP synthase (glutamine) (EC 6.3.4.2), encoded by DV942_RS02970 [WP_090985618_1].
- (S)-Dihydroorotate + Ubiquinone-8 => Orotate + Ubiquinol-8 in the cytosol. Dihydoorotic acid dehydrogenase (quinone8), encoded by WP_090981856.1.
- Orotidine 5'-phosphate + Diphosphate <=> Orotate + 5-Phospho-alpha-D-ribose 1-diphosphate in the cytosol. Orotate phosphoribosyltransferase (EC 2.4.2.10), encoded by pyrE [WP_090982229_1].
- L-Glutamine + H2O + 5-Phospho-alpha-D-ribose 1-diphosphate => L-Glutamate + Diphosphate + 5-Phospho-beta-D-ribosylamine in the cytosol. Glutamine phosphoribosyldiphosphate amidotransferase (EC 2.4.2.14), encoded by WP_090986054.1.
- ATP + Glycine + 5-Phospho-beta-D-ribosylamine <=> ADP + N1-(5-Phospho-D-ribosyl)glycinamide + H+ + Phosphate in the cytosol. Phosphoribosylglycinamide synthase (EC 6.3.4.13), no gene assigned.
- (S)-Dihydroorotate + Menaquinone 8 => Menaquinol 8 + Orotate in the cytosol. Dihydroorotic acid (menaquinone-8), encoded by WP_090981856.1.
- (S)-Dihydroorotate + O2 => Hydrogen peroxide + Orotate in the cytosol. Dihydoorotic acid dehydrogenase  irreversible (EC 1.3.99.11), encoded by WP_090981856.1.
- H2O + IMP + NAD+ => H+ + NADH + Xanthosine 5'-phosphate in the cytosol. IMP dehydrogenase (EC 1.1.1.205), encoded by guaB [WP_090987386_1].
- ATP + Ammonium + Xanthosine 5'-phosphate => AMP + GMP + 2 H+ + Diphosphate in the cytosol. GMP synthase (EC 6.3.5.2), encoded by WP_090986045.1.
- DATP + GMP <=> DADP + GDP in the cytosol. Guanylate kinase  GMPdATP (EC 2.7.4.8), encoded by WP_090984656.1.
- ATP + L-Glutamine + H2O + Xanthosine 5'-phosphate => AMP + L-Glutamate + GMP + 2 H+ + Diphosphate in the cytosol. GMP synthase (EC 6.3.5.2), encoded by WP_090986045.1.
- H+ + Orotidine 5'-phosphate => CO2 + UMP in the cytosol. Orotidine-5'-phosphate decarboxylase (EC 4.1.1.23), encoded by WP_090982211.1.
- 5-amino-1-(5-phospho-D-ribosyl)imidazole-4-carboxylate + L-Aspartate + ATP => (S)-2-[5-Amino-1-(5-phospho-D-ribosyl)imidazole-4-carboxamido]succinate + ADP + H+ + Phosphate in the cytosol. Phosphoribosylaminoimidazolesuccinocarboxamide synthase (EC 6.3.2.6), encoded by WP_090979624.1.

Genes: WP_090985527.1, DV942_RS20105, WP_090982712.1, WP_090985292.1, DV942_RS02970, WP_090981856.1, WP_090981972.1, WP_090987913.1, purN, WP_090984656.1, WP_090986054.1, WP_090986045.1, guaB, WP_090982211.1, pyrE, WP_090985366.1, WP_090979624.1, WP_090985376.1